Fatty acid beta-oxidation in Jatrophihabitans endophyticus

Class: Lipid metabolism. Proteins placed by automatic annotation (unreviewed entries).

Member: 3-hydroxyacyl-CoA dehydrogenase (EC 1.1.1.35). Genes: SAMN05443575_0440 (A0A1M5D334)
  a (3S)-3-hydroxyacyl-CoA + NAD(+) = a 3-oxoacyl-CoA + NADH + H(+) [RHEA:22432]
